L-valine degradation in Streptomyces broussonetiae

Class: Amino-acid degradation. Proteins placed by automatic annotation (unreviewed entries).

Member: valine dehydrogenase (NAD(+)) (EC 1.4.1.23). Genes: GQF42_22000 (A0A6I6N4R1)
  L-valine + NAD(+) + H2O = 3-methyl-2-oxobutanoate + NH4(+) + NADH + H(+) [RHEA:30763]
